Organism: Triticum aestivum
Source: MapMan bin assignment (PLAZA 5.0)

Methylated binding component SUVH1/3 (18):
LOC123062375, LOC123065185, LOC123071145, LOC123079507, LOC123079934, LOC123084828, LOC123106852, LOC123111292, LOC123137626, LOC123142812, LOC123182428, LOC543460, TraesCS1A03G0765100, TraesCS3B03G0926300, TraesCS3B03G1030700, TraesCS4B03G0741700, TraesCS4D03G0661100, TraesCS5D03G0376400

MapMan bin: Chromatin organisation > DNA methylation > RNA-directed DNA methylation (RdDM) pathway > downstream SUVH-DNAJ methylation reader complex
Identifier: 12.5.1.16
Parent bin: Chromatin organisation > DNA methylation > RNA-directed DNA methylation (RdDM) pathway
Child terms with annotated genes: Chromatin organisation > DNA methylation > RNA-directed DNA methylation (RdDM) pathway > downstream SUVH-DNAJ methylation reader complex > methylated DNA binding component SUVH1/3 (18)
